A KEGG organism pathway
Organism: Haliotis rufescens (red abalone) (Eukaryotes > Animals > other Protostomes > Mollusks)
Derived from the reference map by orthology, which does not show that the pathway is active here.

Genes:
- 124148924: DNA polymerase epsilon catalytic subunit A-like isoform X1 [K02324; EC 2.7.7.7]
- 124118914: DNA polymerase epsilon subunit 2-like [K02325; EC 2.7.7.7]
- 124149068: DNA polymerase epsilon subunit 3-like [K02326; EC 2.7.7.7]
- 124146912: DNA polymerase delta catalytic subunit-like isoform X1 [K02327; EC 2.7.7.7]
- 124150847: DNA polymerase delta subunit 2 [K02328]
- 124131677: DNA polymerase beta-like isoform X1 [K02330; EC 2.7.7.7, 4.2.99.-]
- 124140424: DNA polymerase subunit gamma-1-like [K02332; EC 2.7.7.7]
- 124153094: DNA polymerase gamma 2 [K02333]
- 124139559: DNA polymerase delta subunit 3 [K03504]
- 124120272: DNA polymerase delta subunit 4 [K03505]
- 124133178: DNA polymerase epsilon subunit 4-like [K03506; EC 2.7.7.7]
- 124141261: DNA polymerase lambda-like [K03512; EC 2.7.7.7, 4.2.99.-]
- 124142729: adenine DNA glycosylase-like [K03575; EC 3.2.2.31]
- 124115876: uracil-DNA glycosylase-like [K03648; EC 3.2.2.27]
- 124136596: uracil-DNA glycosylase-like [K03648; EC 3.2.2.27]
- 124137382: DNA-3-methyladenine glycosylase-like [K03652; EC 3.2.2.21]
- 124138350: N-glycosylase/DNA lyase-like isoform X1 [K03660; EC 3.2.2.-, 4.2.99.18]
- 124138930: flap endonuclease 1-like [K04799; EC 3.1.-.-]
- 124150410: proliferating cell nuclear antigen [K04802]
- 124133099: poly(ADP-ribose) glycohydrolase-like isoform X1 [K07759; EC 3.2.1.143]
- 124133103: poly(ADP-ribose) glycohydrolase-like isoform X1 [K07759; EC 3.2.1.143]
- 124141142: poly(ADP-ribose) glycohydrolase-like [K07759; EC 3.2.1.143]
- 124113066: uncharacterized protein F21D5.5-like [K08073; EC 3.1.3.32, 2.7.1.78]
- 124145072: bifunctional polynucleotide phosphatase/kinase-like [K08073; EC 3.1.3.32, 2.7.1.78]
- 124142408: endonuclease 8-like 1 [K10567; EC 3.2.2.-, 4.2.99.18]
- 124127846: endonuclease 8-like 3 [K10569; EC 3.2.2.-, 4.2.99.18]
- 124140502: DNA ligase 1-like [K10747; EC 6.5.1.1, 6.5.1.6, 6.5.1.7]
- 124135773: replication factor C subunit 1 [K10754]
- 124137846: replication factor C subunit 2-like [K10755]
- 124144044: replication factor C subunit 4-like [K10755]
- 124140256: replication factor C subunit 5-like [K10756]
- 124144151: replication factor C subunit 3-like [K10756]
- 124113267: exodeoxyribonuclease-like [K10771; EC 3.1.11.2]
- 124149574: DNA ligase 3-like [K10776; EC 6.5.1.1]
- 124136286: protein mono-ADP-ribosyltransferase PARP3-like [K10798; EC 2.4.2.-]
- 124143274: poly [ADP-ribose] polymerase 2-like [K10798, K28005; EC 2.4.2.-, 2.4.2.30]
- 124114159: single-strand selective monofunctional uracil DNA glycosylase [K10800; EC 3.2.2.-]
- 124133706: high mobility group protein B1-like [K10802]
- 124115395: tyrosyl-DNA phosphodiesterase 1 [K10862; EC 3.1.4.-]
- 124110391: aprataxin-like isoform X1 [K10863; EC 3.6.1.70, 3.6.1.71, 3.6.1.72]
- 124123691: ADP-ribosylhydrolase ARH3-like isoform X1 [K11687; EC 3.2.1.143]
- 124116998: G/T mismatch-specific thymine DNA glycosylase-like [K20813; EC 3.2.2.29]
- 124134860: poly [ADP-ribose] polymerase 1-like [K24070; EC 2.4.2.30]

This pathway is Base excision repair - Haliotis rufescens (red abalone).
KEGG pathway hrf03410
Class: Genetic Information Processing > Replication and repair
